Organism: Lolium perenne
Source: MapMan bin assignment (PLAZA 5.0)

Genes assigned to this bin (1):
- V3.Lp_chr5_0G9742

MapMan bin: Phytohormone action > ethylene > perception and signal transduction > signal transducer (EIN2)
Identifier: 11.5.2.6
Parent bin: Phytohormone action > ethylene > perception and signal transduction
